A KEGG organism pathway
Organism: Sphingopyxis fribergensis (Prokaryotes > Bacteria > Alphaproteobacteria > Sphingopyxis)
Projected from a reference pathway through KEGG orthologs, so not all of it need apply to this organism.

Reactions
Propenoyl-CoA <=> 3-Hydroxypropionyl-CoA. 3-Hydroxypropionyl-CoA <=> Propenoyl-CoA + H2O (R03045, EC 4.2.1.17). Catalysed by enoyl-CoA hydratase: fadB1 (SKP52_19445).
3-Oxopropanoate => Acetyl-CoA. 3-Oxopropanoate + CoA + NAD+ <=> Acetyl-CoA + CO2 + NADH + H+ (R00705, EC 1.2.1.18, 1.2.1.27). Catalysed by malonate-semialdehyde dehydrogenase (acetylating) / methylmalonate-semialdehyde dehydrogenase: mmsA (SKP52_19475).
3-Oxopropanoate => Acetyl-CoA. 3-Oxopropanoate + CoA + NADP+ <=> Acetyl-CoA + CO2 + NADPH + H+ (R00706, EC 1.2.1.18). Catalysed by malonate-semialdehyde dehydrogenase (acetylating) / methylmalonate-semialdehyde dehydrogenase: mmsA.
3-Oxopropanoate <=> beta-Alanine. L-Alanine + 3-Oxopropanoate <=> Pyruvate + beta-Alanine (R00907, EC 2.6.1.18). Catalysed by beta-alanine--pyruvate transaminase: SKP52_09535.
beta-Alanine => Pantothenate. ATP + (R)-Pantoate + beta-Alanine <=> AMP + Diphosphate + Pantothenate (R02473, EC 6.3.2.1). Catalysed by pantoate--beta-alanine ligase: panC (SKP52_21165).
3-Aminopropanal => beta-Alanine. 3-Aminopropanal + NAD+ + H2O <=> beta-Alanine + NADH + H+ (R00904, EC 1.2.1.3). Catalysed by aldehyde dehydrogenase (NAD+): alkH (SKP52_24520), sapD (SKP52_17925).
4-Aminobutyraldehyde => 4-Aminobutanoate. 4-Aminobutyraldehyde + NAD+ + H2O <=> 4-Aminobutanoate + NADH + H+ (R02549, EC 1.2.1.3). Catalysed by aldehyde dehydrogenase (NAD+): alkH, sapD.

Name of this pathway: beta-Alanine metabolism - Sphingopyxis fribergensis
KEGG pathway sphk00410
Class: Metabolism > Metabolism of other amino acids
